Organism: Arabidopsis thaliana
Source: MapMan bin assignment (PLAZA 5.0)

Genes assigned to this bin (1):
- NF-YB11 (nuclear factor Y, subunit B11)

MapMan bin: Cell cycle organisation > DNA replication > elongation > DNA polymerase epsilon complex > non-catalytic component Dpb4
Identifier: 13.2.3.3.3
Parent bin: Cell cycle organisation > DNA replication > elongation > DNA polymerase epsilon complex
